Organism: Sus scrofa

Receptors in cell-cell communication lists:
LRRC4B: listed by ConnectomeDB2025; inferred from the human pair; PMID 20139422, 23345436

Ligand: PTPRF